Gut microbiome atlas model msp_0764: Propanoate metabolism
Organism: unclassified Alistipes (metagenomic species pangenome msp_0764)
12 reactions.
The model file names no subsystems; reactions are grouped by the subsystem or pathway that their identifiers have in BiGG, VMH, KEGG or MetaCyc, so a group may be only a fragment of its pathway.

1. 3-Oxopropanoate:NADP+ oxidoreductase (decarboxylating, (rxn00532), EC 1.2.1.18
   NADP + CoA + 3-Oxopropanoate -> NADPH + H+ + Malonyl-CoA  (cytosol)

2. Malonyl-CoA:pyruvate carboxyltransferase (rxn00258), EC 2.1.3.1
   Pyruvate + Malonyl-CoA <-> Acetyl-CoA + Oxaloacetate  (cytosol)

3. Acetoacetyl-CoA:acetate CoA-transferase (rxn00990), EC 2.8.3.8
   Acetate + Acetoacetyl-CoA <-> Acetyl-CoA + Acetoacetate  (cytosol)

4. Propinol adenylate:CoA ligase (AMP-forming) (rxn00675), EC 6.2.1.1, 6.2.1.17
   CoA + Propionyladenylate -> AMP + Propionyl-CoA  (cytosol)

5. acetyl-CoA:phosphate acetyltransferase (rxn00670), EC 2.3.1.8
   Phosphate + H+ + Propionyl-CoA <-> CoA + Propionyl phosphate  (cytosol)

6. ATP:acetate phosphotransferase (rxn00985), EC 2.7.2.1, 2.7.2.15
   ADP + Propionyl phosphate -> ATP + H+ + Propionate  (cytosol)

7. Propanoyl-CoA:(acceptor) 2,3-oxidoreductase (rxn06691), EC 1.3.99.3
   Propionyl-CoA + Electron-transferring flavoprotein <-> Acrylyl-CoA + Reduced electron-transferring flavoprotein  (cytosol)

8. Glycerone-phosphate phospho-lyase (rxn00748), EC 4.2.3.3
   Glycerone-phosphate -> Phosphate + H+ + 2-Oxopropanal  (cytosol)

9. Propanoate:CoA ligase (AMP-forming) (rxn00986), EC 6.2.1.1, 6.2.1.17
   PPi + Propionyladenylate -> ATP + H+ + Propionate  (cytosol)

10. Propane-1,2-diol:NAD+ oxidoreductase (rxn01615), EC 1.1.1.77
   NADH + H+ + L-Lactaldehyde -> NAD + 1,2-Propanediol  (cytosol)

11. 3-Oxopropanoate:NAD+ oxidoreductase (decarboxylating, (rxn02424), EC 1.2.1.18
   NAD + CoA + 3-Oxo-2-methylpropanoate -> NADH + H+ + L-methylmalonyl-CoA  (cytosol)

12. 2-Hydroxybutane-1,2,3-tricarboxylate hydro-lyase (rxn03060), EC 4.2.1.79
   2-Methylcitrate <-> H2O + cis-2-Methylaconitate  (cytosol)